L-methionine biosynthesis via de novo pathway in Persicitalea jodogahamensis

Class: Amino-acid biosynthesis. Proteins placed by automatic annotation (unreviewed entries).

Sub-pathway: L-homoserine from L-aspartate
Step 1 of 3: aspartate kinase (EC 2.7.2.4). Genes: GCM10007390_21670 (A0A8J3D3H7)
  L-aspartate + ATP = 4-phospho-L-aspartate + ADP [RHEA:23776]
Step 1 of 3: aspartate kinase (EC 2.7.2.4); homoserine dehydrogenase (EC 1.1.1.3). Genes: GCM10007390_37000 (A0A8J3D5U1)
  L-aspartate + ATP = 4-phospho-L-aspartate + ADP [RHEA:23776]
  L-homoserine + NAD(+) = L-aspartate 4-semialdehyde + NADH + H(+) [RHEA:15757]
  L-homoserine + NADP(+) = L-aspartate 4-semialdehyde + NADPH + H(+) [RHEA:15761]
Step 2 of 3: aspartate-semialdehyde dehydrogenase (EC 1.2.1.11). Genes: asd (GCM10007390_05420, A0A8J3G829)
  L-aspartate 4-semialdehyde + phosphate + NADP(+) = 4-phospho-L-aspartate + NADPH + H(+) [RHEA:24284]

Sub-pathway: L-methionine from L-homocysteine (MetH route)
Step 1 of 1: methionine synthase (EC 2.1.1.13). Genes: metH (GCM10007390_07930, A0A8J3G7N0)
  (6S)-5-methyl-5,6,7,8-tetrahydrofolate + L-homocysteine = (6S)-5,6,7,8-tetrahydrofolate + L-methionine [RHEA:11172]

Sub-pathway: O-acetyl-L-homoserine from L-homoserine
Step 1 of 1: homoserine O-acetyltransferase (EC 2.3.1.31). Genes: metX (GCM10007390_35190, A0A8J3D3S8)
  L-homoserine + acetyl-CoA = O-acetyl-L-homoserine + CoA [RHEA:13701]
